Organism: Eragrostis curvula
Source: MapMan bin assignment (PLAZA 5.0)

Genes assigned to this bin (13):
EJB05_44082, EJB05_41517, EJB05_18869, EJB05_03057, EJB05_48528, EJB05_43963, EJB05_26486, EJB05_09947, EJB05_06311, EJB05_18016, EJB05_18927, EJB05_16257, EJB05_56781

MapMan bin: Protein homeostasis > ubiquitin-proteasome system > ubiquitin-fold protein conjugation > ubiquitin conjugation (ubiquitylation) > polyubiquitination > ligating E3 protein (RGLG)
Identifier: 19.2.2.1.5.2
Parent bin: Protein homeostasis > ubiquitin-proteasome system > ubiquitin-fold protein conjugation > ubiquitin conjugation (ubiquitylation) > polyubiquitination
